Organism: Cryobacterium cryoconiti. Proteins placed by automatic annotation (unreviewed entries).

Sub-pathway: L-threonine from L-aspartate
Step 1 of 5: aspartate kinase (EC 2.7.2.4). Genes: E3T49_12455 (A0A4Y8JYL5)
  L-aspartate + ATP = 4-phospho-L-aspartate + ADP [RHEA:23776]
Step 2 of 5: aspartate-semialdehyde dehydrogenase (EC 1.2.1.11). Genes: asd (E3T49_12450, A0A4Y8JSP7)
  L-aspartate 4-semialdehyde + phosphate + NADP(+) = 4-phospho-L-aspartate + NADPH + H(+) [RHEA:24284]
Step 3 of 5: homoserine dehydrogenase (EC 1.1.1.3). Genes: E3T49_06835 (A0A4Y8JW25)
  L-homoserine + NAD(+) = L-aspartate 4-semialdehyde + NADH + H(+) [RHEA:15757]
  L-homoserine + NADP(+) = L-aspartate 4-semialdehyde + NADPH + H(+) [RHEA:15761]
Step 4 of 5: homoserine kinase (EC 2.7.1.39). Genes: thrB (E3T49_06845, A0A4Y8JV81)
  L-homoserine + ATP = O-phospho-L-homoserine + ADP + H(+) [RHEA:13985]
Step 5 of 5: threonine synthase (EC 4.2.3.1). Genes: E3T49_06840 (A0A4Y8JY05)
  O-phospho-L-homoserine + H2O = L-threonine + phosphate [RHEA:10840]

Pathway: L-threonine biosynthesis (amino-acid biosynthesis) in Cryobacterium cryoconiti.
